Transport, Outer Membrane in Corynebacterium massiliense DSM 45435
Subsystem of EMBL GEMs Corynebacterium massiliense DSM 45435, a genome-scale metabolic model of Corynebacterium massiliense DSM 45435. It holds 4 reactions.
The model file names no subsystems; reactions are grouped by the subsystem or pathway that their identifiers have in BiGG, VMH, KEGG or MetaCyc, so a group may be only a fragment of its pathway.

- Dodecanoate (n-C12:0) [extracellular space] => Dodecanoate (n-C12:0) [periplasm]. Fatty acid (dodecanoate) transport via facilitated irreversible diffusion (extracellular to periplasm), no gene assigned.
- Fe-enterobactin [extracellular space] + H+ [periplasm] => H+ [cytosol] + Fe-enterobactin [periplasm]. Fe-enterobactin transport via ton system (extracellular), no gene assigned.
- Protoheme [periplasm] => Protoheme [extracellular space]. Protoheme transport irreversible out via diffusion (periplasm to extracellular), no gene assigned.
- H+ [periplasm] + Salmochelin-S4-Fe-III [extracellular space] => H+ [cytosol] + Salmochelin-S4-Fe-III [periplasm]. Salmochelin S4 Fe III transport via ton system extracellular, no gene assigned.